Molybdopterin biosynthesis in Roseinatronobacter S2

Genome GCF_029581395.1 (Alphaproteobacteria); 11 of 12 orthologous groups present.

- ModA, ABC-type molybdate transport system, periplasmic component (COG0725): P8S53_RS04260 (WP_277805924.1, 261 aa)
- ModB, ABC-type molybdate transport system, permease component (COG4149): P8S53_RS04265 (WP_277805925.1, 222 aa)
- ModC, ABC-type molybdate transport system, ATPase component (COG4148): P8S53_RS04270 (WP_277806676.1, 363 aa)
- MoaA, GTP 3',8-cyclase MoaA (COG2896; EC 4.1.99.22): P8S53_RS06420 (WP_277806313.1, 334 aa)
- MoaC, Molybdenum cofactor biosynthesis enzyme MoaC (COG0315; EC 4.6.1.17): P8S53_RS13365 (WP_277804463.1, 159 aa)
- MoaE, Molybdopterin synthase catalytic subunit MoaE (COG0314; EC 2.8.1.12): P8S53_RS10525 (WP_277803925.1, 147 aa)
- MoaD, Molybdopterin synthase sulfur carrier subunit MoaD (COG1977; EC 2.8.1.12): P8S53_RS10520 (WP_277803924.1, 83 aa)
- MobA, Molybdopterin-guanine dinucleotide biosynthesis protein A (COG0746; EC 2.7.7.77): P8S53_RS01905 (WP_277805482.1, 200 aa)
- ThiF, Molybdopterin biosynthesis adenylyltransferase (COG0476; EC 2.7.7.80): P8S53_RS04515 (WP_277805970.1, 317 aa), P8S53_RS10500 (WP_277803920.1, 360 aa)
- MoeA, Molybdopterin Mo-transferase (COG0303; EC 2.10.1.1): P8S53_RS09715 (WP_277803769.1, 337 aa), P8S53_RS13370 (WP_277804464.1, 390 aa), P8S53_RS20715 (WP_277807399.1, 422 aa)
- MoaB, Molybdopterin adenylyltransferase MoaB/MogA (COG0521; EC 2.7.7.75): P8S53_RS00835 (WP_277805276.1, 180 aa), P8S53_RS20675 (WP_277807540.1, 178 aa)
Not found in this genome: MobB (COG1763)
